MapMan bin: Solute transport > channels > VIC superfamily > cation channel (DMI1)
Species: Aegilops tauschii
Database: MapMan bin assignment (PLAZA 5.0)
Identifier: 24.3.2.5
Parent bin: Solute transport > channels > VIC superfamily

Genes assigned to this bin (3):
- AET3Gv20849400
- AET5Gv21177100
- AET1Gv20327000
